Organism: Olea europaea
Source: MapMan bin assignment (PLAZA 5.0)

Genes assigned to this bin (10):
Oeu003568.1, Oeu010418.1, Oeu013286.1, Oeu025657.1, Oeu027818.1, Oeu033447.2, Oeu036440.1, Oeu040588.1, Oeu040589.1, Oeu051546.1

MapMan bin: RNA biosynthesis > RNA polymerase II-dependent transcription > transcription co-activation > SAGA complex > SPT recruitment module > component ADA1
Identifier: 15.3.4.3.3.2
Parent bin: RNA biosynthesis > RNA polymerase II-dependent transcription > transcription co-activation > SAGA complex > SPT recruitment module
